Organism: Malus domestica
Source: MdomesticaCyc enzyme list, placed on PMN pathways by enzyme name (computationally predicted pathway/genome database)

Reactions in order:
1. UDP-α-D-galactose + a 1,2-diacyl-sn-glycerol => a 1,2-diacyl-3-O-(β-D-galactopyranosyl)-sn-glycerol + UDP + H+ (EC 2.4.1.46)
   enzyme: monogalactosyldiacylglycerol synthase, encoded by MD02G1020400, MD06G1071700, MD08G1052400, MD15G1043100, MD15G1163200
2. 2 1,2-diacyl-3-O-(β-D-galactopyranosyl)-sn-glycerol => a 1,2-diacyl-sn-glycerol + a 1,2-diacyl-3-O-[β-D-galactosyl-(1→6)-β-D-galactosyl]-sn-glycerol (EC 2.4.1.184)
   no enzyme is linked to this step in the database
3. a 1,2-diacyl-3-O-(β-D-galactopyranosyl)-sn-glycerol + a 1,2-diacyl-3-O-[β-D-galactosyl-(1→6)-β-D-galactosyl]-sn-glycerol => a trigalactosyldiacylglycerol + a 1,2-diacyl-sn-glycerol (EC 2.4.1.184)
   no enzyme is linked to this step in the database
4. a 1,2-diacyl-3-O-(β-D-galactopyranosyl)-sn-glycerol + a trigalactosyldiacylglycerol => a tetragalactosyldiacylglycerol + a 1,2-diacyl-sn-glycerol (EC 2.4.1.184)
   no enzyme is linked to this step in the database
5. UDP-α-D-galactose + a 1,2-diacyl-3-O-(β-D-galactopyranosyl)-sn-glycerol => an α,β-digalactosyldiacylglycerol + UDP + H+ (EC 2.4.1.241)
   enzyme: digalactosyldiacylglycerol synthase, encoded by MD05G1084300, MD07G1125900, MD12G1040400, MD14G1039100, MD01G1048600
   follows step 1

Genes (10): MD02G1020400, MD06G1071700, MD08G1052400, MD15G1043100, MD15G1163200, MD05G1084300, MD07G1125900, MD12G1040400, MD14G1039100, MD01G1048600

This is the pathway galactolipid biosynthesis I

Identifier: PWY-401
Synonyms: galactosylglyceride biosynthesis I; glycosylglyceride biosynthesis
Pathway class: Glycolipid Biosynthesis
Evidence in the reference record: computational

Summary (from the reference record of this pathway):
General Info Phosphoglycerides (phospholipids) are major membrane lipids found in nature which have phosphate as their hydrophilic heads. In contrast, the plant plastid (including chloroplast) membrane only has phosphoglycerides as a minor constituent. Instead, glycosylglycerides (glycolipids) are the main membrane lipids, which have sugars as their hydrophilic heads. There are three important glycosylglycerides: monogalactosyldiacylglycerol (MGDG), digalactosyldiacylglycerol (DGDG), and sulfoquinovosyldiacylglycerol (SQDG, see sulfolipid biosynthesis). Both MGDG and DGDG have galactose as the sugar group and are also known as galactolipids. SQDG has sulfoquinovose as the sugar group and is thus known as sulfolipid. All these glycosylglycerides are synthesized within the chloroplast using diacylglycerol (DAG) as the substrate. In plants, DAG and DAG-derived glycosylglycerides are classified as either prokaryotic or eukaryotic. The prokaryotic pathway uses fatty acids synthesized de novo in plastids. Because of the substrate specificity of plastid acyltransferases, the DAG pool made from the prokaryotic pathway has 16-carbon fatty acids at the sn-2 position of glycerol backbone, and 18-carbon at the sn-1 position. The C18/C16 structure is similar to that of cyanobacteria glycerolipids and is called prokaryotic. In the eukaryotic pathway, fatty acids synthesized in plastids are exported to cytosol, and are used in endoplasmic reticulum for the synthesis of DAG. Because of the substrate specificity of ER isozyme acyltransferases, the DAG pool is highly enriched with 18-carbon fatty acids at sn-1 and sn-2 positions. The C18/C18 structure is only found in eukaryotic lipids, and is thus called eukaryotic. About this pathway In Arabidopsis, MGD1 and DGD1 are responsible for the bulk of MGDG and DGDG biosynthesis, respectively. MGD2, MGD3 and DGD2 are of conditional importance in glycolipid biosynthesis when the plants are under phosphate deprivation. In addition to MGDG and DGDG, under certain circumstances, plants can synthesize higher galactosylated forms of galactoglycerolipids by a galactolipid:galactolipid galactosyltransferase (GGGT). The GGGT activity is not detectable in plants under normal growth conditions. Since GGGT activity also generates a DAG molecule, by providing DAG, it is postulated to be involved in remodeling of MGDG or triacylglycerol biosynthesis in extreme conditions.
